Reactions with no subsystem in Paraburkholderia fungorum (part 1 of 3)
Subsystem of Paraburkholderia_fungorum_MAG_03__testmultiplegenomes_RAST_fbamodel_SEED_model (TheMEMOLab/SalmonMicrobialGenomeAtlas_SMGA), a genome-scale metabolic model of Paraburkholderia fungorum. It holds 314 reactions and 284 genes.

1. succinate dehyrdogenase (rxn10126_c0)
   FADH2 + Ubiquinone-8 → FAD + H+ + Ubiquinol-8  (cytosol_0)
   Genes: Paraburkholderia_fungorum_MAG_03__testmultiplegenomes.RAST.CDS.6425 or Paraburkholderia_fungorum_MAG_03__testmultiplegenomes.RAST.CDS.6426

2. lactate oxidation (rxn08792_c0), EC 1.1.2.3
   L-Lactate + Ubiquinone-8 → Pyruvate + Ubiquinol-8  (cytosol_0)
   Genes: Paraburkholderia_fungorum_MAG_03__testmultiplegenomes.RAST.CDS.5175

3. UTP pyruvate 2 O phosphotransferase (rxn00460_c0), EC 2.7.1.40
   Pyruvate + UTP → UDP + Phosphoenolpyruvate + H+  (cytosol_0)
   Genes: Paraburkholderia_fungorum_MAG_03__testmultiplegenomes.RAST.CDS.4621

4. CTP pyruvate 2 O phosphotransferase (rxn00411_c0), EC 2.7.1.40
   Pyruvate + CTP → Phosphoenolpyruvate + H+ + CDP  (cytosol_0)
   Genes: Paraburkholderia_fungorum_MAG_03__testmultiplegenomes.RAST.CDS.4621

5. D-Amino acid dehydrogenase (rxn08291_c0), EC 1.4.99.1
   H2O + FAD + H+ + D-Alanine ⇌ NH3 + Pyruvate + FADH2  (cytosol_0)
   Genes: Paraburkholderia_fungorum_MAG_03__testmultiplegenomes.RAST.CDS.3465

6. Glycolate oxidase (rxn08655_c0)
   Glycolate + Ubiquinone-8 → Glyoxalate + Ubiquinol-8  (cytosol_0)
   Genes: Paraburkholderia_fungorum_MAG_03__testmultiplegenomes.RAST.CDS.809 and Paraburkholderia_fungorum_MAG_03__testmultiplegenomes.RAST.CDS.807 and Paraburkholderia_fungorum_MAG_03__testmultiplegenomes.RAST.CDS.808

7. aldehyde dehydrogenase (glyoxylate, NAD) (rxn05734_c0)
   H2O + NAD + Glyoxalate ⇌ NADH + 2 H+ + Oxalate  (cytosol_0)
   Genes: Paraburkholderia_fungorum_MAG_03__testmultiplegenomes.RAST.CDS.6371 or Paraburkholderia_fungorum_MAG_03__testmultiplegenomes.RAST.CDS.4203 or Paraburkholderia_fungorum_MAG_03__testmultiplegenomes.RAST.CDS.5239 or Paraburkholderia_fungorum_MAG_03__testmultiplegenomes.RAST.CDS.5297 or Paraburkholderia_fungorum_MAG_03__testmultiplegenomes.RAST.CDS.3574 or Paraburkholderia_fungorum_MAG_03__testmultiplegenomes.RAST.CDS.5110 or Paraburkholderia_fungorum_MAG_03__testmultiplegenomes.RAST.CDS.6050 or Paraburkholderia_fungorum_MAG_03__testmultiplegenomes.RAST.CDS.3015 or Paraburkholderia_fungorum_MAG_03__testmultiplegenomes.RAST.CDS.2176 or Paraburkholderia_fungorum_MAG_03__testmultiplegenomes.RAST.CDS.5956 or Paraburkholderia_fungorum_MAG_03__testmultiplegenomes.RAST.CDS.5848 or Paraburkholderia_fungorum_MAG_03__testmultiplegenomes.RAST.CDS.3573 or Paraburkholderia_fungorum_MAG_03__testmultiplegenomes.RAST.CDS.6065 or Paraburkholderia_fungorum_MAG_03__testmultiplegenomes.RAST.CDS.4312 or Paraburkholderia_fungorum_MAG_03__testmultiplegenomes.RAST.CDS.1120 or Paraburkholderia_fungorum_MAG_03__testmultiplegenomes.RAST.CDS.6638

8. RXN-13329 (rxn23589_c0)
   NH3 + Glyoxalate → H2O + Iminoglycine  (cytosol_0)
   Genes: unknown gene

9. 3-Hydroxy-2-methylpropanoate:NAD+ oxidoreductase (rxn01480_c0), EC 1.1.1.31
   NAD + 3-Hydroxyisobutyrate ⇌ NADH + H+ + 3-Oxo-2-methylpropanoate  (cytosol_0)
   Genes: (Paraburkholderia_fungorum_MAG_03__testmultiplegenomes.RAST.CDS.726 or Paraburkholderia_fungorum_MAG_03__testmultiplegenomes.RAST.CDS.2019 or Paraburkholderia_fungorum_MAG_03__testmultiplegenomes.RAST.CDS.5311 or Paraburkholderia_fungorum_MAG_03__testmultiplegenomes.RAST.CDS.1382 or Paraburkholderia_fungorum_MAG_03__testmultiplegenomes.RAST.CDS.4217) or Paraburkholderia_fungorum_MAG_03__testmultiplegenomes.RAST.CDS.2467

10. 2-Methyl-3-oxopropanoate:NAD+ oxidoreductase (CoA-propanoylating) (rxn00671_c0), EC 1.2.1.27
   NAD + CoA + 3-Oxo-2-methylpropanoate ⇌ NADH + CO2 + Propionyl-CoA  (cytosol_0)
   Genes: Paraburkholderia_fungorum_MAG_03__testmultiplegenomes.RAST.CDS.2466

11. Dihydrolipoamide:NAD+ oxidoreductase (rxn01241_c0), EC 1.8.1.4
   NAD + Dihydrolipoamide ⇌ NADH + H+ + Lipoamide  (cytosol_0)
   Genes: Paraburkholderia_fungorum_MAG_03__testmultiplegenomes.RAST.CDS.2739 or Paraburkholderia_fungorum_MAG_03__testmultiplegenomes.RAST.CDS.1874

12. protein dithiol NADP plus oxidoreductase (rxn06526_c0), EC 1.8.1.8
   NADP + Protein dithiol ⇌ NADPH + H+ + Protein disulfide  (cytosol_0)
   Genes: Paraburkholderia_fungorum_MAG_03__testmultiplegenomes.RAST.CDS.3270 or Paraburkholderia_fungorum_MAG_03__testmultiplegenomes.RAST.CDS.2553

13. FACOAL160(ISO) (rxn05250_c0), EC 6.2.1.3
   ATP + CoA + fa6 → PPi + AMP + fa6coa  (cytosol_0)
   Genes: Paraburkholderia_fungorum_MAG_03__testmultiplegenomes.RAST.CDS.5877 or Paraburkholderia_fungorum_MAG_03__testmultiplegenomes.RAST.CDS.4213 or Paraburkholderia_fungorum_MAG_03__testmultiplegenomes.RAST.CDS.6180 or Paraburkholderia_fungorum_MAG_03__testmultiplegenomes.RAST.CDS.4469 or Paraburkholderia_fungorum_MAG_03__testmultiplegenomes.RAST.CDS.6054 or Paraburkholderia_fungorum_MAG_03__testmultiplegenomes.RAST.CDS.6060 or Paraburkholderia_fungorum_MAG_03__testmultiplegenomes.RAST.CDS.2905 or Paraburkholderia_fungorum_MAG_03__testmultiplegenomes.RAST.CDS.853 or Paraburkholderia_fungorum_MAG_03__testmultiplegenomes.RAST.CDS.288 or Paraburkholderia_fungorum_MAG_03__testmultiplegenomes.RAST.CDS.4140 or Paraburkholderia_fungorum_MAG_03__testmultiplegenomes.RAST.CDS.1167 or Paraburkholderia_fungorum_MAG_03__testmultiplegenomes.RAST.CDS.5309 or Paraburkholderia_fungorum_MAG_03__testmultiplegenomes.RAST.CDS.1429 or Paraburkholderia_fungorum_MAG_03__testmultiplegenomes.RAST.CDS.1620 or Paraburkholderia_fungorum_MAG_03__testmultiplegenomes.RAST.CDS.5264 or Paraburkholderia_fungorum_MAG_03__testmultiplegenomes.RAST.CDS.6064

14. Acyl carrier protein acetyltransferase (rxn05457_c0)
   CoA + Myristoyl-ACP ⇌ Myristoyl-CoA + ACP  (cytosol_0)
   Genes: Paraburkholderia_fungorum_MAG_03__testmultiplegenomes.RAST.CDS.3136 or Paraburkholderia_fungorum_MAG_03__testmultiplegenomes.RAST.CDS.5491

15. stearyl-ACP:[acyl-carrier-protein] transferase (rxn05459_c0), EC 2.3.1.3
   CoA + H+ + Octodecanoyl-ACP ⇌ strcoa + ACP  (cytosol_0)
   Genes: Paraburkholderia_fungorum_MAG_03__testmultiplegenomes.RAST.CDS.5491 or Paraburkholderia_fungorum_MAG_03__testmultiplegenomes.RAST.CDS.3136

16. acyl-[acyl-carrier-protein] synthetase  (n-C16:1) (rxn08017_c0), EC 6.2.1.20
   ATP + ACP + hexadecenoate → PPi + AMP + 2 H+ + Hexadecenoyl-ACP  (cytosol_0)
   Genes: Paraburkholderia_fungorum_MAG_03__testmultiplegenomes.RAST.CDS.1330 or (Paraburkholderia_fungorum_MAG_03__testmultiplegenomes.RAST.CDS.5413 or Paraburkholderia_fungorum_MAG_03__testmultiplegenomes.RAST.CDS.3637 or Paraburkholderia_fungorum_MAG_03__testmultiplegenomes.RAST.CDS.3636 or Paraburkholderia_fungorum_MAG_03__testmultiplegenomes.RAST.CDS.3138 or Paraburkholderia_fungorum_MAG_03__testmultiplegenomes.RAST.CDS.1617)

17. palmitate acyl carrier protein ligase (rxn08016_c0), EC 6.2.1.20
   ATP + Palmitate + ACP → PPi + AMP + 2 H+ + Palmitoyl-ACP  (cytosol_0)
   Genes: Paraburkholderia_fungorum_MAG_03__testmultiplegenomes.RAST.CDS.1330

18. glycerol-3-phosphate acyltransferase (C16:0) (rxn08549_c0), EC 2.3.1.15
   2 H+ + Glycerol-3-phosphate + Palmitoyl-ACP → ACP + 1-hexadecanoyl-sn-glycerol 3-phosphate  (cytosol_0)
   Genes: Paraburkholderia_fungorum_MAG_03__testmultiplegenomes.RAST.CDS.5413 or Paraburkholderia_fungorum_MAG_03__testmultiplegenomes.RAST.CDS.3637 or Paraburkholderia_fungorum_MAG_03__testmultiplegenomes.RAST.CDS.3636 or Paraburkholderia_fungorum_MAG_03__testmultiplegenomes.RAST.CDS.3138 or Paraburkholderia_fungorum_MAG_03__testmultiplegenomes.RAST.CDS.1617

19. acyl-[acyl-carrier-protein] synthetase  (n-C8:0) (rxn08022_c0), EC 6.2.1.20, 6.2.1.47
   ATP + octanoate + ACP → PPi + AMP + H+ + Octanoyl-ACP  (cytosol_0)
   Genes: Paraburkholderia_fungorum_MAG_03__testmultiplegenomes.RAST.CDS.1330

20. laurate acyl carrier protein ligase (rxn08020_c0), EC 6.2.1.20
   ATP + ddca + ACP → PPi + AMP + H+ + Dodecanoyl-ACP  (cytosol_0)
   Genes: (Paraburkholderia_fungorum_MAG_03__testmultiplegenomes.RAST.CDS.3637 or Paraburkholderia_fungorum_MAG_03__testmultiplegenomes.RAST.CDS.5413 or Paraburkholderia_fungorum_MAG_03__testmultiplegenomes.RAST.CDS.1617 or Paraburkholderia_fungorum_MAG_03__testmultiplegenomes.RAST.CDS.3138 or Paraburkholderia_fungorum_MAG_03__testmultiplegenomes.RAST.CDS.3636) or Paraburkholderia_fungorum_MAG_03__testmultiplegenomes.RAST.CDS.1330

21. glycerol-3-phosphate acyltransferase (C12:0) (rxn08546_c0), EC 2.3.1.15
   Glycerol-3-phosphate + Dodecanoyl-ACP → ACP + 1-dodecanoyl-sn-glycerol 3-phosphate  (cytosol_0)
   Genes: Paraburkholderia_fungorum_MAG_03__testmultiplegenomes.RAST.CDS.3636 or Paraburkholderia_fungorum_MAG_03__testmultiplegenomes.RAST.CDS.3138 or Paraburkholderia_fungorum_MAG_03__testmultiplegenomes.RAST.CDS.1617 or Paraburkholderia_fungorum_MAG_03__testmultiplegenomes.RAST.CDS.5413 or Paraburkholderia_fungorum_MAG_03__testmultiplegenomes.RAST.CDS.3637

22. acyl-[acyl-carrier-protein] synthetase  (n-C14:1) (rxn08015_c0), EC 6.2.1.20
   ATP + ACP + tetradecenoate → PPi + AMP + 2 H+ + Tetradecenoyl-ACP  (cytosol_0)
   Genes: Paraburkholderia_fungorum_MAG_03__testmultiplegenomes.RAST.CDS.1617 or Paraburkholderia_fungorum_MAG_03__testmultiplegenomes.RAST.CDS.3138 or Paraburkholderia_fungorum_MAG_03__testmultiplegenomes.RAST.CDS.3636 or Paraburkholderia_fungorum_MAG_03__testmultiplegenomes.RAST.CDS.3637 or Paraburkholderia_fungorum_MAG_03__testmultiplegenomes.RAST.CDS.5413

23. glycerol-3-phosphate acyltransferase (C14:1) (rxn08548_c0), EC 2.3.1.15
   2 H+ + Glycerol-3-phosphate + Tetradecenoyl-ACP → ACP + 1-tetradec-7-enoyl-sn-glycerol 3-phosphate  (cytosol_0)
   Genes: Paraburkholderia_fungorum_MAG_03__testmultiplegenomes.RAST.CDS.1617 or Paraburkholderia_fungorum_MAG_03__testmultiplegenomes.RAST.CDS.3138 or Paraburkholderia_fungorum_MAG_03__testmultiplegenomes.RAST.CDS.3636 or Paraburkholderia_fungorum_MAG_03__testmultiplegenomes.RAST.CDS.3637 or Paraburkholderia_fungorum_MAG_03__testmultiplegenomes.RAST.CDS.5413

24. [Acyl-carrier-protein] acetyltransferase (rxn12933_c0)
   ACP + Lauroyl-CoA → Dodecanoyl-ACP + CoA  (cytosol_0)
   Genes: unknown gene

25. GramNegativeBiomass auto biomass (bio1)
   0.352233 L-Valine + 0.00280616 Ca2+ + 0.179456 L-Serine + 0.00280616 CoA + 0.0250106 core oligosaccharide lipid A + 0.0472019 L-Tryptophan + 0.00280616 TPP + 0.154519 L-Phenylalanine + 0.00280616 NADP + 0.00280616 fe3 + 0.00280616 Menaquinone 8 + 0.0311453 Stearoylcardiolipin (B. subtilis) + 0.219088 L-Glutamine + 0.127801 L-Methionine + 0.0792636 L-Histidine + 0.00280616 2-Demethylmenaquinone 8 + 0.00280616 Zn2+ + 40.1102 ATP + 0.0250106 Peptidoglycan polymer (n subunits) + 0.200831 L-Asparagine + 0.00280616 Mn2+ + 0.246697 L-Arginine + 0.211073 L-Threonine + 0.0841036 CTP + 0.00280616 Pyridoxal phosphate + 0.0311453 phosphatidylethanolamine dioctadecanoyl + 0.00280616 Cl- + 0.0908319 UTP + 0.0121422 dATP + 0.200831 L-Aspartate + 0.0761465 L-Cysteine + 0.00280616 Spermidine + 0.00280616 Heme + 0.0250106 Bactoprenyl diphosphate + 0.00280616 S-Adenosyl-L-methionine + 0.00280616 K+ + 35.5403 H2O + Protein biosynthesis + 0.00280616 ACP + 0.0198952 dCTP + 0.00280616 Ubiquinone-8 + 0.00280616 Tetrahydrofolate + 0.285438 L-Lysine + 0.00280616 Mg + 0.00280616 Sulfate + 0.00280616 Calomide + 0.0198952 dGTP + 0.00280616 Putrescine + 0.0121422 TTP + 0.50987 Glycine + 0.00280616 Riboflavin + 0.00280616 NAD + DNA replication + 0.120677 L-Tyrosine + 0.219088 L-Glutamate + 0.00280616 Fe2+ + 0.00280616 Siroheme + 0.241799 L-Isoleucine + 0.375389 L-Leucine + 0.00280616 FAD + 0.00280616 GSH + 0.00280616 Cu2+ + 0.00280616 BIOT + RNA transcription + 0.00280616 5-Methyltetrahydrofolate + 0.00280616 Co2+ + 0.427934 L-Alanine + 0.00280616 10-Formyltetrahydrofolate + 0.0311453 Phosphatidylglycerol dioctadecanoyl + 0.00280616 UDP-N-acetylglucosamine + 0.135407 GTP + 0.184355 L-Proline + 0.00280616 FMN → 0.00280616 apo-ACP + 0.484593 PPi + 0.00280616 Cobinamide + 40 H+ + 0.00280616 Dimethylbenzimidazole + Biomass + 40 ADP + 39.9972 Phosphate + 0.0250106 Peptidoglycan polymer (n-1 subunits)  (cytosol_0)

26. Peptidoglycan subunit synthesis (rxn10199_c0)
   Undecaprenyl-diphospho-N-acetylmuramoyl--N-acetylglucosamine-L-ala-D-glu-meso-2-6-diaminopimeloyl-D-ala-D-ala + Peptidoglycan polymer (n-1 subunits) ⇌ Bactoprenyl diphosphate + Peptidoglycan polymer (n subunits)  (cytosol_0)
   Genes: Paraburkholderia_fungorum_MAG_03__testmultiplegenomes.RAST.CDS.3281

27. O16 antigen polymerase (periplasm) (rxn09023_c0)
   (O16 antigen)x2 undecaprenyl diphosphate + O16 antigen undecaprenyl diphosphate ⇌ Bactoprenyl diphosphate + (O16 antigen)x3 undecaprenyl diphosphate  (cytosol_0)
   Genes: Paraburkholderia_fungorum_MAG_03__testmultiplegenomes.RAST.CDS.3991

28. O16 antigen polymerase (periplasm) (rxn09022_c0)
   2 O16 antigen undecaprenyl diphosphate ⇌ Bactoprenyl diphosphate + (O16 antigen)x2 undecaprenyl diphosphate  (cytosol_0)
   Genes: Paraburkholderia_fungorum_MAG_03__testmultiplegenomes.RAST.CDS.3991

29. Lysophospholipase L1 (2-acylglycerophosphotidate, n-C14:1) (periplasm) (rxn08798_c0), EC 3.1.1.5
   H2O + 1-tetradec-7-enoyl-sn-glycerol 3-phosphate → 2 H+ + Glycerol-3-phosphate + tetradecenoate  (cytosol_0)
   Genes: Paraburkholderia_fungorum_MAG_03__testmultiplegenomes.RAST.CDS.3707

30. glycerol-3-phosphate dehydrogenase (menaquinone-8) (rxn08557_c0), EC 1.1.99.5
   Glycerol-3-phosphate + Menaquinone 8 → Glycerone-phosphate + Menaquinol 8  (cytosol_0)
   Genes: Paraburkholderia_fungorum_MAG_03__testmultiplegenomes.RAST.CDS.4673

31. Glycerone phosphate phosphohydrolase (alkaline optimum) (rxn00743_c0), EC 3.1.3.1, 3.1.3.2
   H2O + Glycerone-phosphate → Phosphate + Glycerone  (cytosol_0)
   Genes: Paraburkholderia_fungorum_MAG_03__testmultiplegenomes.RAST.CDS.3807

32. fumarate reductase (rxn08527_c0), EC 1.3.99.1
   Fumarate + Menaquinol 8 ⇌ Succinate + Menaquinone 8  (cytosol_0)
   Genes: Paraburkholderia_fungorum_MAG_03__testmultiplegenomes.RAST.CDS.6426 and Paraburkholderia_fungorum_MAG_03__testmultiplegenomes.RAST.CDS.6425

33. fumarate reductase (rxn08528_c0), EC 1.3.99.1
   Fumarate + 2-Demethylmenaquinol 8 ⇌ Succinate + 2-Demethylmenaquinone 8  (cytosol_0)
   Genes: Paraburkholderia_fungorum_MAG_03__testmultiplegenomes.RAST.CDS.6426 and Paraburkholderia_fungorum_MAG_03__testmultiplegenomes.RAST.CDS.6425

34. quinone reductase (rxn08976_c0), EC 1.6.5.2, 1.6.5.3
   NADH + H+ + 2-Demethylmenaquinone 8 → NAD + 2-Demethylmenaquinol 8  (cytosol_0)
   Genes: Paraburkholderia_fungorum_MAG_03__testmultiplegenomes.RAST.CDS.6496 or Paraburkholderia_fungorum_MAG_03__testmultiplegenomes.RAST.CDS.5234 or Paraburkholderia_fungorum_MAG_03__testmultiplegenomes.RAST.CDS.2543 or Paraburkholderia_fungorum_MAG_03__testmultiplegenomes.RAST.CDS.5281

35. Glycolate oxidase (rxn08657_c0)
   Glycolate + 2-Demethylmenaquinone 8 → Glyoxalate + 2-Demethylmenaquinol 8  (cytosol_0)
   Genes: Paraburkholderia_fungorum_MAG_03__testmultiplegenomes.RAST.CDS.808 and Paraburkholderia_fungorum_MAG_03__testmultiplegenomes.RAST.CDS.807 and Paraburkholderia_fungorum_MAG_03__testmultiplegenomes.RAST.CDS.809

36. S-adenosylmethione:2-demethylmenaquinone methyltransferase (rxn10094_c0)
   S-Adenosyl-L-methionine + 2-Demethylmenaquinone 8 → Menaquinone 8 + S-Adenosyl-homocysteine + H+  (cytosol_0)
   Genes: unknown gene

37. NADH dehydrogenase (menaquinone-8 & 0 protons) (rxn08971_c0), EC 1.6.5.3
   NADH + H+ + Menaquinone 8 → NAD + Menaquinol 8  (cytosol_0)
   Genes: Paraburkholderia_fungorum_MAG_03__testmultiplegenomes.RAST.CDS.5281 or Paraburkholderia_fungorum_MAG_03__testmultiplegenomes.RAST.CDS.6496 or Paraburkholderia_fungorum_MAG_03__testmultiplegenomes.RAST.CDS.2543 or Paraburkholderia_fungorum_MAG_03__testmultiplegenomes.RAST.CDS.5234

38. L-Lactate dehydrogenase (menaquinone) (rxn08793_c0), EC 1.1.2.3
   L-Lactate + Menaquinone 8 → Pyruvate + Menaquinol 8  (cytosol_0)
   Genes: Paraburkholderia_fungorum_MAG_03__testmultiplegenomes.RAST.CDS.5175

39. Glycolate oxidase (rxn08656_c0)
   Glycolate + Menaquinone 8 → Glyoxalate + Menaquinol 8  (cytosol_0)
   Genes: Paraburkholderia_fungorum_MAG_03__testmultiplegenomes.RAST.CDS.808 and Paraburkholderia_fungorum_MAG_03__testmultiplegenomes.RAST.CDS.807 and Paraburkholderia_fungorum_MAG_03__testmultiplegenomes.RAST.CDS.809

40. dihydroorotic acid (menaquinone-8) (rxn08336_c0), EC 1.3.3.1
   S-Dihydroorotate + Menaquinone 8 → Orotate + Menaquinol 8  (cytosol_0)
   Genes: Paraburkholderia_fungorum_MAG_03__testmultiplegenomes.RAST.CDS.5405

41. isopentadecanoyl-CDPdiacylglycerol:sn-glycerol-3-phosphate 3-phosphatidyltransferase (rxn10262_c0), EC 2.7.8.5
   Glycerol-3-phosphate + CDP-1,2-diisopentadecanoylglycerol ⇌ CMP + Diisopentadecanoylphosphatidylglycerophosphate  (cytosol_0)
   Genes: Paraburkholderia_fungorum_MAG_03__testmultiplegenomes.RAST.CDS.3160

42. isopentadecanoyl-Phosphatidylglycerophosphate phosphohydrolase (rxn10268_c0), EC 3.1.3.27
   H2O + Diisopentadecanoylphosphatidylglycerophosphate → Phosphate + H+ + Diisopentadecanoylphosphatidylglycerol  (cytosol_0)
   Genes: Paraburkholderia_fungorum_MAG_03__testmultiplegenomes.RAST.CDS.4761

43. Lysophospholipase L2 (2-acylglycerophosphotidate, n-C12:0) (rxn08817_c0), EC 3.1.1.5
   H2O + 2-dodecanoyl-sn-glycerol 3-phosphate ⇌ 2 H+ + Glycerol-3-phosphate + ddca  (cytosol_0)
   Genes: Paraburkholderia_fungorum_MAG_03__testmultiplegenomes.RAST.CDS.3707

44. Lysophospholipase L1 (2-acylglycerophosphotidate, n-C12:0) (periplasm) (rxn08796_c0), EC 3.1.1.5
   H2O + 1-dodecanoyl-sn-glycerol 3-phosphate ⇌ H+ + Glycerol-3-phosphate + ddca  (cytosol_0)
   Genes: Paraburkholderia_fungorum_MAG_03__testmultiplegenomes.RAST.CDS.3707

45. Lysophospholipase L2 (2-acylglycerophosphotidate, n-C18:1) (rxn08823_c0), EC 3.1.1.5
   H2O + 2-octadec-11-enoyl-sn-glycerol 3-phosphate ⇌ 2 H+ + Glycerol-3-phosphate + octadecenoate  (cytosol_0)
   Genes: Paraburkholderia_fungorum_MAG_03__testmultiplegenomes.RAST.CDS.3707

46. Lysophospholipase L1 (2-acylglycerophosphotidate, n-C18:1) (periplasm) (rxn08802_c0), EC 3.1.1.5
   H2O + 1-octadec-11-enoyl-sn-glycerol 3-phosphate ⇌ 2 H+ + Glycerol-3-phosphate + octadecenoate  (cytosol_0)
   Genes: Paraburkholderia_fungorum_MAG_03__testmultiplegenomes.RAST.CDS.3707

47. anteisopentadecanoyl-CDPdiacylglycerol:sn-glycerol-3-phosphate 3-phosphatidyltransferase (rxn10263_c0), EC 2.7.8.5
   Glycerol-3-phosphate + CDP-1,2-dianteisopentadecanoylglycerol ⇌ CMP + Dianteisopentadecanoylphosphatidylglycerophosphate  (cytosol_0)
   Genes: Paraburkholderia_fungorum_MAG_03__testmultiplegenomes.RAST.CDS.3160

48. anteisopentadecanoyl-Phosphatidylglycerophosphate phosphohydrolase (rxn10269_c0), EC 3.1.3.27
   H2O + Dianteisopentadecanoylphosphatidylglycerophosphate → Phosphate + H+ + Dianteisopentadecanoylphosphatidylglycerol  (cytosol_0)
   Genes: Paraburkholderia_fungorum_MAG_03__testmultiplegenomes.RAST.CDS.4761

49. Lysophospholipase L1 (2-acylglycerophosphotidate, n-C16:0) (periplasm) (rxn08799_c0), EC 3.1.1.5
   H2O + 1-hexadecanoyl-sn-glycerol 3-phosphate ⇌ 2 H+ + Glycerol-3-phosphate + Palmitate  (cytosol_0)
   Genes: Paraburkholderia_fungorum_MAG_03__testmultiplegenomes.RAST.CDS.3707

50. Phosphatidylglycerol synthase (n-C16:0) (rxn09111_c0), EC 2.7.8.5
   Glycerol-3-phosphate + CDP-1,2-dihexadecanoylglycerol ⇌ CMP + Phosphatidylglycerophosphate dihexadecanoyl  (cytosol_0)
   Genes: Paraburkholderia_fungorum_MAG_03__testmultiplegenomes.RAST.CDS.3160

51. phosphatidylglycerol phosphate phosphatase (n-C16:0) (rxn09104_c0), EC 3.1.3.27
   H2O + Phosphatidylglycerophosphate dihexadecanoyl → Phosphate + H+ + Phosphatidylglycerol dihexadecanoyl  (cytosol_0)
   Genes: Paraburkholderia_fungorum_MAG_03__testmultiplegenomes.RAST.CDS.4761

52. apolipoprotein N-acyltransferase (phosphatidylglycerol, periplasm) (rxn08120_c0)
   applipoprotein + Phosphatidylglycerol dihexadecanoyl ⇌ H+ + Lipoprotein + 2-Acyl-sn-glycero-3-phosphoglycerol hexadecanoyl  (cytosol_0)
   Genes: Paraburkholderia_fungorum_MAG_03__testmultiplegenomes.RAST.CDS.4690

53. apolipoprotein N-acyltransferase (phosphatidylethanolamine, periplasm) (rxn08119_c0)
   applipoprotein + phosphatidylethanolamine dihexadecanoyl ⇌ H+ + Lipoprotein + 2-Acyl-sn-glycero-3-phosphoethanolamine (n-C16:0)  (cytosol_0)
   Genes: Paraburkholderia_fungorum_MAG_03__testmultiplegenomes.RAST.CDS.4690

54. Lysophospholipase L2 (2-acylglycerophosphoethanolamine, n-C16:0) (rxn08841_c0), EC 3.1.1.5
   H2O + 2-Acyl-sn-glycero-3-phosphoethanolamine (n-C16:0) ⇌ H+ + Palmitate + Glycerophosphoethanolamine  (cytosol_0)
   Genes: Paraburkholderia_fungorum_MAG_03__testmultiplegenomes.RAST.CDS.3707

55. 2-acyl-glycerophospho-glycerol acyltransferase (n-C16:0) (rxn07963_c0), EC 2.3.1.40
   ATP + Palmitate + 2-Acyl-sn-glycero-3-phosphoglycerol hexadecanoyl → PPi + AMP + H+ + Phosphatidylglycerol dihexadecanoyl  (cytosol_0)
   Genes: Paraburkholderia_fungorum_MAG_03__testmultiplegenomes.RAST.CDS.1330

56. 2-acyl-glycerophospho-ethanolamine acyltransferase (n-C16:0) (rxn07949_c0), EC 2.3.1.40
   ATP + Palmitate + 2-Acyl-sn-glycero-3-phosphoethanolamine (n-C16:0) → PPi + AMP + H+ + phosphatidylethanolamine dihexadecanoyl  (cytosol_0)
   Genes: Paraburkholderia_fungorum_MAG_03__testmultiplegenomes.RAST.CDS.1330

57. Lysophospholipase L2 (2-acylglycerophosphotidate, n-C16:0) (rxn08820_c0), EC 3.1.1.5
   H2O + 2-hexadecanoyl-sn-glycerol 3-phosphate ⇌ 2 H+ + Glycerol-3-phosphate + Palmitate  (cytosol_0)
   Genes: Paraburkholderia_fungorum_MAG_03__testmultiplegenomes.RAST.CDS.3707

58. Phosphatidylglycerol synthase (n-C18:1) (rxn09114_c0), EC 2.7.8.5
   Glycerol-3-phosphate + CDP-1,2-dioctadec-11-enoylglycerol ⇌ CMP + Phosphatidylglycerophosphate dioctadec-11-enoyl  (cytosol_0)
   Genes: Paraburkholderia_fungorum_MAG_03__testmultiplegenomes.RAST.CDS.3160

59. phosphatidylglycerol phosphate phosphatase (n-C18:1) (rxn09107_c0), EC 3.1.3.27
   H2O + Phosphatidylglycerophosphate dioctadec-11-enoyl → Phosphate + H+ + Phosphatidylglycerol dioctadec-11-enoyl  (cytosol_0)
   Genes: Paraburkholderia_fungorum_MAG_03__testmultiplegenomes.RAST.CDS.4761

60. Lysophospholipase L2 (2-acylglycerophosphotidate, n-C18:0) (rxn08822_c0), EC 3.1.1.5
   H2O + 2-octadecanoyl-sn-glycerol 3-phosphate ⇌ 2 H+ + Glycerol-3-phosphate + ocdca  (cytosol_0)
   Genes: Paraburkholderia_fungorum_MAG_03__testmultiplegenomes.RAST.CDS.3707

61. Lysophospholipase L1 (2-acylglycerophosphotidate, n-C18:0) (periplasm) (rxn08801_c0), EC 3.1.1.5
   H2O + 1-octadecanoyl-sn-glycerol 3-phosphate ⇌ H+ + Glycerol-3-phosphate + ocdca  (cytosol_0)
   Genes: Paraburkholderia_fungorum_MAG_03__testmultiplegenomes.RAST.CDS.3707

62. isohexadecanoyl-CDPdiacylglycerol:sn-glycerol-3-phosphate 3-phosphatidyltransferase (rxn10264_c0), EC 2.7.8.5
   Glycerol-3-phosphate + CDP-1,2-diisohexadecanoylglycerol ⇌ CMP + Diisohexadecanoylphosphatidylglycerophosphate  (cytosol_0)
   Genes: Paraburkholderia_fungorum_MAG_03__testmultiplegenomes.RAST.CDS.3160

63. isohexadecanoyl-Phosphatidylglycerophosphate phosphohydrolase (rxn10270_c0), EC 3.1.3.27
   H2O + Diisohexadecanoylphosphatidylglycerophosphate → Phosphate + H+ + Diisohexadecanoylphosphatidylglycerol  (cytosol_0)
   Genes: Paraburkholderia_fungorum_MAG_03__testmultiplegenomes.RAST.CDS.4761

64. Lysophospholipase L2 (2-acylglycerophosphotidate, n-C16:1) (rxn08821_c0), EC 3.1.1.5
   H2O + 2-hexadec-9-enoyl-sn-glycerol 3-phosphate ⇌ 2 H+ + Glycerol-3-phosphate + hexadecenoate  (cytosol_0)
   Genes: Paraburkholderia_fungorum_MAG_03__testmultiplegenomes.RAST.CDS.3707

65. Phosphatidylglycerol synthase (n-C18:0) (rxn09113_c0), EC 2.7.8.5
   Glycerol-3-phosphate + CDP-1,2-dioctadecanoylglycerol ⇌ CMP + Phosphatidylglycerophosphate dioctadecanoyl  (cytosol_0)
   Genes: Paraburkholderia_fungorum_MAG_03__testmultiplegenomes.RAST.CDS.3160

66. phosphatidylglycerol phosphate phosphatase (n-C18:0) (rxn09106_c0), EC 3.1.3.27
   H2O + Phosphatidylglycerophosphate dioctadecanoyl → Phosphate + H+ + Phosphatidylglycerol dioctadecanoyl  (cytosol_0)
   Genes: Paraburkholderia_fungorum_MAG_03__testmultiplegenomes.RAST.CDS.4761

67. stearoyl-cardiolipin synthase (rxn10336_c0)
   2 Phosphatidylglycerol dioctadecanoyl → Glycerol + Stearoylcardiolipin (B. subtilis)  (cytosol_0)
   Genes: unknown gene

68. Phosphatidylglycerol synthase (n-C14:1) (rxn09110_c0), EC 2.7.8.5
   Glycerol-3-phosphate + CDP-1,2-ditetradec-7-enoylglycerol ⇌ CMP + Phosphatidylglycerophosphate ditetradec-7-enoyl  (cytosol_0)
   Genes: Paraburkholderia_fungorum_MAG_03__testmultiplegenomes.RAST.CDS.3160

69. phosphatidylglycerol phosphate phosphatase (n-C14:1) (rxn09103_c0), EC 3.1.3.27
   H2O + Phosphatidylglycerophosphate ditetradec-7-enoyl → Phosphate + H+ + Phosphatidylglycerol ditetradec-7-enoyl  (cytosol_0)
   Genes: Paraburkholderia_fungorum_MAG_03__testmultiplegenomes.RAST.CDS.4761

70. Lysophospholipase L2 (2-acylglycerophosphotidate, n-C14:0) (rxn08818_c0), EC 3.1.1.5
   H2O + 2-tetradecanoyl-sn-glycerol 3-phosphate ⇌ 2 H+ + Glycerol-3-phosphate + Myristic acid  (cytosol_0)
   Genes: Paraburkholderia_fungorum_MAG_03__testmultiplegenomes.RAST.CDS.3707

71. Glycerophosphodiester phosphodiesterase (Glycerophosphoserine) (rxn08668_c0), EC 3.1.4.46
   H2O + Glycerophosphoserine ⇌ L-Serine + H+ + Glycerol-3-phosphate  (cytosol_0)
   Genes: Paraburkholderia_fungorum_MAG_03__testmultiplegenomes.RAST.CDS.4995

72. isohexadecanoyl-CDPdiacylglycerol-serine O-phosphatidyltransferase (rxn10231_c0), EC 2.7.8.8
   L-Serine + CDP-1,2-diisohexadecanoylglycerol → CMP + 2 H+ + Diisohexadecanoylphosphatidylserine  (cytosol_0)
   Genes: Paraburkholderia_fungorum_MAG_03__testmultiplegenomes.RAST.CDS.2061

73. isohexadecanoyl-phosphatidylserine decarboxylase (rxn10237_c0), EC 4.1.1.65
   2 H+ + Diisohexadecanoylphosphatidylserine → CO2 + Diisohexadecanoylphosphatidylethanolamine  (cytosol_0)
   Genes: Paraburkholderia_fungorum_MAG_03__testmultiplegenomes.RAST.CDS.2062

74. isotetradecanoyl-CDPdiacylglycerol-serine O-phosphatidyltransferase (rxn10228_c0), EC 2.7.8.8
   L-Serine + CDP-1,2-diisotetradecanoylglycerol → CMP + 2 H+ + Diisotetradecanoylphosphatidylserine  (cytosol_0)
   Genes: Paraburkholderia_fungorum_MAG_03__testmultiplegenomes.RAST.CDS.2061

75. isotetradecanoyl-phosphatidylserine decarboxylase (rxn10234_c0), EC 4.1.1.65
   2 H+ + Diisotetradecanoylphosphatidylserine → CO2 + Diisotetradecanoylphosphatidylethanolamine  (cytosol_0)
   Genes: Paraburkholderia_fungorum_MAG_03__testmultiplegenomes.RAST.CDS.2062

76. Phosphatidylserine syntase (n-C14:0) (rxn09206_c0), EC 2.7.8.8
   L-Serine + CDP-1,2-ditetradecanoylglycerol → CMP + 2 H+ + phosphatidylserine ditetradecanoyl  (cytosol_0)
   Genes: Paraburkholderia_fungorum_MAG_03__testmultiplegenomes.RAST.CDS.2061

77. Phosphatidylserine decarboxylase (n-C14:0) (rxn09198_c0), EC 4.1.1.65
   2 H+ + phosphatidylserine ditetradecanoyl → CO2 + phosphatidylethanolamine ditetradecanoyl  (cytosol_0)
   Genes: Paraburkholderia_fungorum_MAG_03__testmultiplegenomes.RAST.CDS.2062

78. Phosphatidylserine syntase (n-C16:1) (rxn09209_c0), EC 2.7.8.8
   L-Serine + CDP-1,2-dihexadec-9-enoylglycerol → CMP + 2 H+ + phosphatidylserine dihexadec-9-enoyl  (cytosol_0)
   Genes: Paraburkholderia_fungorum_MAG_03__testmultiplegenomes.RAST.CDS.2061

79. Phosphatidylserine decarboxylase (n-C16:1) (rxn09201_c0), EC 4.1.1.65
   2 H+ + phosphatidylserine dihexadec-9-enoyl → CO2 + phosphatidylethanolamine dihexadec-9enoyl  (cytosol_0)
   Genes: Paraburkholderia_fungorum_MAG_03__testmultiplegenomes.RAST.CDS.2062

80. anteisopentadecanoyl-CDPdiacylglycerol-serine O-phosphatidyltransferase (rxn10230_c0), EC 2.7.8.8
   L-Serine + CDP-1,2-dianteisopentadecanoylglycerol → CMP + 2 H+ + Dianteisopentadecanoylphosphatidylserine  (cytosol_0)
   Genes: Paraburkholderia_fungorum_MAG_03__testmultiplegenomes.RAST.CDS.2061

81. anteisopentadecanoyl-phosphatidylserine decarboxylase (rxn10236_c0), EC 4.1.1.65
   2 H+ + Dianteisopentadecanoylphosphatidylserine → CO2 + Dianteisopentadecanoylphosphatidylethanolamine  (cytosol_0)
   Genes: Paraburkholderia_fungorum_MAG_03__testmultiplegenomes.RAST.CDS.2062

82. anteisoheptadecanoyl-CDPdiacylglycerol-serine O-phosphatidyltransferase (rxn10227_c0), EC 2.7.8.8
   L-Serine + CDP-1,2-dianteisoheptadecanoylglycerol → CMP + 2 H+ + Dianteisoheptadecanoylphosphatidylserine  (cytosol_0)
   Genes: Paraburkholderia_fungorum_MAG_03__testmultiplegenomes.RAST.CDS.2061

83. anteisoheptadecanoyl-phosphatidylserine decarboxylase (rxn10233_c0), EC 4.1.1.65
   2 H+ + Dianteisoheptadecanoylphosphatidylserine → CO2 + Dianteisoheptadecanoylphosphatidylethanolamine  (cytosol_0)
   Genes: Paraburkholderia_fungorum_MAG_03__testmultiplegenomes.RAST.CDS.2062

84. Phosphatidylserine syntase (n-C18:0) (rxn09210_c0), EC 2.7.8.8
   L-Serine + CDP-1,2-dioctadecanoylglycerol → CMP + 2 H+ + phosphatidylserine dioctadecanoyl  (cytosol_0)
   Genes: Paraburkholderia_fungorum_MAG_03__testmultiplegenomes.RAST.CDS.2061

85. Phosphatidylserine decarboxylase (n-C18:0) (rxn09202_c0), EC 4.1.1.65
   2 H+ + phosphatidylserine dioctadecanoyl → CO2 + phosphatidylethanolamine dioctadecanoyl  (cytosol_0)
   Genes: Paraburkholderia_fungorum_MAG_03__testmultiplegenomes.RAST.CDS.2062

86. Phosphatidylserine syntase (n-C12:0) (rxn09205_c0), EC 2.7.8.8
   L-Serine + CDP-1,2-didodecanoylglycerol → CMP + 2 H+ + phosphatidylserine didodecanoyl  (cytosol_0)
   Genes: Paraburkholderia_fungorum_MAG_03__testmultiplegenomes.RAST.CDS.2061

87. Phosphatidylserine decarboxylase (n-C12:0) (rxn09197_c0), EC 4.1.1.65
   2 H+ + phosphatidylserine didodecanoyl → CO2 + phosphatidylethanolamine didodecanoyl  (cytosol_0)
   Genes: Paraburkholderia_fungorum_MAG_03__testmultiplegenomes.RAST.CDS.2062

88. isopentadecanoyl-CDPdiacylglycerol-serine O-phosphatidyltransferase (rxn10229_c0), EC 2.7.8.8
   L-Serine + CDP-1,2-diisopentadecanoylglycerol → CMP + 2 H+ + Diisopentadecanoylphosphatidylserine  (cytosol_0)
   Genes: Paraburkholderia_fungorum_MAG_03__testmultiplegenomes.RAST.CDS.2061

89. isopentadecanoyl-phosphatidylserine decarboxylase (rxn10235_c0), EC 4.1.1.65
   2 H+ + Diisopentadecanoylphosphatidylserine → CO2 + Diisopentadecanoylphosphatidylethanolamine  (cytosol_0)
   Genes: Paraburkholderia_fungorum_MAG_03__testmultiplegenomes.RAST.CDS.2062

90. isoheptadecanoyl-CDPdiacylglycerol-serine O-phosphatidyltransferase (rxn10226_c0), EC 2.7.8.8
   L-Serine + CDP-1,2-diisoheptadecanoylglycerol → CMP + 2 H+ + Diisoheptadecanoylphosphatidylserine  (cytosol_0)
   Genes: Paraburkholderia_fungorum_MAG_03__testmultiplegenomes.RAST.CDS.2061

91. isoheptadecanoyl-phosphatidylserine decarboxylase (rxn10232_c0), EC 4.1.1.65
   2 H+ + Diisoheptadecanoylphosphatidylserine → CO2 + Diisoheptadecanoylphosphatidylethanolamine  (cytosol_0)
   Genes: Paraburkholderia_fungorum_MAG_03__testmultiplegenomes.RAST.CDS.2062

92. Phosphatidylserine syntase (n-C18:1) (rxn09211_c0), EC 2.7.8.8
   L-Serine + CDP-1,2-dioctadec-11-enoylglycerol → CMP + 2 H+ + phosphatidylserine dioctadec-11-enoyl  (cytosol_0)
   Genes: Paraburkholderia_fungorum_MAG_03__testmultiplegenomes.RAST.CDS.2061

93. Phosphatidylserine decarboxylase (n-C18:1) (rxn09203_c0), EC 4.1.1.65
   2 H+ + phosphatidylserine dioctadec-11-enoyl → CO2 + phosphatidylethanolamine dioctadec-11-enoyl  (cytosol_0)
   Genes: Paraburkholderia_fungorum_MAG_03__testmultiplegenomes.RAST.CDS.2062

94. Phosphatidylserine syntase (n-C14:1) (rxn09207_c0), EC 2.7.8.8
   L-Serine + CDP-1,2-ditetradec-7-enoylglycerol → CMP + 2 H+ + phosphatidylserine ditetradec-7-enoyl  (cytosol_0)
   Genes: Paraburkholderia_fungorum_MAG_03__testmultiplegenomes.RAST.CDS.2061

95. Phosphatidylserine decarboxylase (n-C14:1) (rxn09199_c0), EC 4.1.1.65
   2 H+ + phosphatidylserine ditetradec-7-enoyl → CO2 + phosphatidylethanolamine ditetradec-7-enoyl  (cytosol_0)
   Genes: Paraburkholderia_fungorum_MAG_03__testmultiplegenomes.RAST.CDS.2062

96. Phosphatidylserine syntase (n-C16:0) (rxn09208_c0), EC 2.7.8.8
   L-Serine + CDP-1,2-dihexadecanoylglycerol → CMP + 2 H+ + phosphatidylserine dihexadecanoyl  (cytosol_0)
   Genes: Paraburkholderia_fungorum_MAG_03__testmultiplegenomes.RAST.CDS.2061

97. Phosphatidylserine decarboxylase (n-C16:0) (rxn09200_c0), EC 4.1.1.65
   2 H+ + phosphatidylserine dihexadecanoyl → CO2 + phosphatidylethanolamine dihexadecanoyl  (cytosol_0)
   Genes: Paraburkholderia_fungorum_MAG_03__testmultiplegenomes.RAST.CDS.2062

98. anteisoheptadecanoyl-CDPdiacylglycerol:sn-glycerol-3-phosphate 3-phosphatidyltransferase (rxn10260_c0), EC 2.7.8.5
   Glycerol-3-phosphate + CDP-1,2-dianteisoheptadecanoylglycerol ⇌ CMP + Dianteisoheptadecanoylphosphatidylglycerophosphate  (cytosol_0)
   Genes: Paraburkholderia_fungorum_MAG_03__testmultiplegenomes.RAST.CDS.3160

99. anteisoheptadecanoyl-Phosphatidylglycerophosphate phosphohydrolase (rxn10266_c0), EC 3.1.3.27
   H2O + Dianteisoheptadecanoylphosphatidylglycerophosphate → Phosphate + H+ + Dianteisoheptadecanoylphosphatidylglycerol  (cytosol_0)
   Genes: Paraburkholderia_fungorum_MAG_03__testmultiplegenomes.RAST.CDS.4761

100. Phosphatidylglycerol synthase (n-C14:0) (rxn09109_c0), EC 2.7.8.5
   Glycerol-3-phosphate + CDP-1,2-ditetradecanoylglycerol ⇌ CMP + Phosphatidylglycerophosphate ditetradecanoyl  (cytosol_0)
   Genes: Paraburkholderia_fungorum_MAG_03__testmultiplegenomes.RAST.CDS.3160

101. phosphatidylglycerol phosphate phosphatase (n-C14:0) (rxn09102_c0), EC 3.1.3.27
   H2O + Phosphatidylglycerophosphate ditetradecanoyl → Phosphate + H+ + Phosphatidylglycerol ditetradecanoyl  (cytosol_0)
   Genes: Paraburkholderia_fungorum_MAG_03__testmultiplegenomes.RAST.CDS.4761

102. isoheptadecanoyl-CDPdiacylglycerol:sn-glycerol-3-phosphate 3-phosphatidyltransferase (rxn10259_c0), EC 2.7.8.5
   Glycerol-3-phosphate + CDP-1,2-diisoheptadecanoylglycerol ⇌ CMP + Diisoheptadecanoylphosphatidylglycerophosphate  (cytosol_0)
   Genes: Paraburkholderia_fungorum_MAG_03__testmultiplegenomes.RAST.CDS.3160

103. isoheptadecanoyl-Phosphatidylglycerophosphate phosphohydrolase (rxn10265_c0), EC 3.1.3.27
   H2O + Diisoheptadecanoylphosphatidylglycerophosphate → Phosphate + H+ + Diisoheptadecanoylphosphatidylglycerol  (cytosol_0)
   Genes: Paraburkholderia_fungorum_MAG_03__testmultiplegenomes.RAST.CDS.4761

104. Lysophospholipase L1 (2-acylglycerophosphotidate, n-C16:1) (periplasm) (rxn08800_c0), EC 3.1.1.5
   H2O + 1-hexadec-9-enoyl-sn-glycerol 3-phosphate ⇌ 2 H+ + Glycerol-3-phosphate + hexadecenoate  (cytosol_0)
   Genes: Paraburkholderia_fungorum_MAG_03__testmultiplegenomes.RAST.CDS.3707

105. isotetradecanoyl-CDPdiacylglycerol:sn-glycerol-3-phosphate 3-phosphatidyltransferase (rxn10261_c0), EC 2.7.8.5
   Glycerol-3-phosphate + CDP-1,2-diisotetradecanoylglycerol ⇌ CMP + Diisotetradecanoylphosphatidylglycerophosphate  (cytosol_0)
   Genes: Paraburkholderia_fungorum_MAG_03__testmultiplegenomes.RAST.CDS.3160

106. isotetradecanoyl-Phosphatidylglycerophosphate phosphohydrolase (rxn10267_c0), EC 3.1.3.27
   H2O + Diisotetradecanoylphosphatidylglycerophosphate → Phosphate + H+ + Diisotetradecanoylphosphatidylglycerol  (cytosol_0)
   Genes: Paraburkholderia_fungorum_MAG_03__testmultiplegenomes.RAST.CDS.4761

107. Lysophospholipase L1 (2-acylglycerophosphotidate, n-C14:0) (periplasm) (rxn08797_c0), EC 3.1.1.5
   H2O + 1-tetradecanoyl-sn-glycerol 3-phosphate ⇌ H+ + Glycerol-3-phosphate + Myristic acid  (cytosol_0)
   Genes: Paraburkholderia_fungorum_MAG_03__testmultiplegenomes.RAST.CDS.3707

108. Phosphatidylglycerol synthase (n-C12:0) (rxn09108_c0), EC 2.7.8.5
   Glycerol-3-phosphate + CDP-1,2-didodecanoylglycerol ⇌ CMP + Phosphatidylglycerophosphate didodecanoyl  (cytosol_0)
   Genes: Paraburkholderia_fungorum_MAG_03__testmultiplegenomes.RAST.CDS.3160

109. phosphatidylglycerol phosphate phosphatase (n-C14:0) (rxn09101_c0), EC 3.1.3.27
   H2O + Phosphatidylglycerophosphate didodecanoyl → Phosphate + H+ + Phosphatidylglycerol didodecanoyl  (cytosol_0)
   Genes: Paraburkholderia_fungorum_MAG_03__testmultiplegenomes.RAST.CDS.4761

110. Phosphatidylglycerol synthase (n-C16:1) (rxn09112_c0), EC 2.7.8.5
   Glycerol-3-phosphate + CDP-1,2-dihexadec-9-enoylglycerol ⇌ CMP + Phosphatidylglycerophosphate dihexadec-9-enoyl  (cytosol_0)
   Genes: Paraburkholderia_fungorum_MAG_03__testmultiplegenomes.RAST.CDS.3160

111. phosphatidylglycerol phosphate phosphatase (n-C16:1) (rxn09105_c0), EC 3.1.3.27
   H2O + Phosphatidylglycerophosphate dihexadec-9-enoyl → Phosphate + H+ + Phosphatidylglycerol dihexadec-9-enoyl  (cytosol_0)
   Genes: Paraburkholderia_fungorum_MAG_03__testmultiplegenomes.RAST.CDS.4761

112. Lysophospholipase L2 (2-acylglycerophosphoethanolamine, n-C14:0) (rxn08839_c0), EC 3.1.1.5
   H2O + 2-Acyl-sn-glycero-3-phosphoethanolamine tetradecanoyl ⇌ H+ + Glycerophosphoethanolamine + Myristic acid  (cytosol_0)
   Genes: Paraburkholderia_fungorum_MAG_03__testmultiplegenomes.RAST.CDS.3707

113. Lysophospholipase L1 (2-acylglycerophosphoethanolamine, n-C16:1) (periplasm) (rxn08807_c0), EC 3.1.1.5
   H2O + 1-Acyl-sn-glycero-3-phosphoethanolamine hexadec-9-enoyl ⇌ H+ + Glycerophosphoethanolamine + hexadecenoate  (cytosol_0)
   Genes: Paraburkholderia_fungorum_MAG_03__testmultiplegenomes.RAST.CDS.3707

114. Lysophospholipase L2 (2-acylglycerophosphoethanolamine, n-C12:0) (rxn08838_c0), EC 3.1.1.5
   H2O + 2-Acyl-sn-glycero-3-phosphoethanolamine dodecanoyl ⇌ H+ + Glycerophosphoethanolamine + ddca  (cytosol_0)
   Genes: Paraburkholderia_fungorum_MAG_03__testmultiplegenomes.RAST.CDS.3707

115. Lysophospholipase L2 (2-acylglycerophosphoethanolamine, n-C18:1) (rxn08844_c0), EC 3.1.1.5
   H2O + 2-Acyl-sn-glycero-3-phosphoethanolamine octadec-11-enoyl ⇌ H+ + Glycerophosphoethanolamine + octadecenoate  (cytosol_0)
   Genes: Paraburkholderia_fungorum_MAG_03__testmultiplegenomes.RAST.CDS.3707

116. Lysophospholipase L2 (2-acylglycerophosphoethanolamine, n-C18:0) (rxn08843_c0), EC 3.1.1.5
   H2O + 2-Acyl-sn-glycero-3-phosphoethanolamine (n-C18:0) ⇌ H+ + Glycerophosphoethanolamine + ocdca  (cytosol_0)
   Genes: Paraburkholderia_fungorum_MAG_03__testmultiplegenomes.RAST.CDS.3707